A KEGG organism pathway
Organism: Billgrantia tianxiuensis (Prokaryotes > Bacteria > other Gammaproteobacteria > Billgrantia)
Derived from the reference map by orthology, which does not show that the pathway is active here.
Only part of this genome's gene assignments is listed here.

## Reactions
* Penicillin => Penicilloic acid. Penicillin + H2O <=> Penicilloic acid (R06363, EC 3.5.2.6). Catalysed by beta-lactamase class A: EKK97_09260.

This pathway is Penicillin and cephalosporin biosynthesis - Billgrantia tianxiuensis.
KEGG pathway htx00311
Class: Metabolism > Biosynthesis of other secondary metabolites
